A KEGG organism pathway
Organism: Flagellimonas alginilytica (Prokaryotes > Bacteria > Bacteroidota > Flagellimonas)
The steps and any description are KEGG's general ones. This genome's genes are matched to them by orthology.
Only part of this genome's gene assignments is listed here.

## Reaction sequence 1 (genes listed for only part of it)
1. Carbamoyl phosphate + L-Ornithine => L-Citrulline. Reaction R01398.
2. L-Citrulline + L-Aspartate => N-(L-Arginino)succinate. ATP + L-Citrulline + L-Aspartate <=> AMP + Diphosphate + N-(L-Arginino)succinate (R01954, EC 6.3.4.5). Catalysed by argininosuccinate synthase: ABTP35_04660.
3. N-(L-Arginino)succinate => L-Arginine + Fumarate. N-(L-Arginino)succinate <=> Fumarate + L-Arginine (R01086, EC 4.3.2.1). Catalysed by argininosuccinate lyase: argH (ABTP35_04695).

## Further reactions
- N-Acetyl-L-glutamate => N-Acetyl-L-glutamate 5-phosphate. ATP + N-Acetyl-L-glutamate <=> ADP + N-Acetyl-L-glutamate 5-phosphate (R02649, EC 2.7.2.8). Catalysed by acetylglutamate kinase: argB (ABTP35_04685).
- N-Acetyl-L-glutamate 5-phosphate => N-Acetyl-L-glutamate 5-semialdehyde. N-Acetyl-L-glutamate 5-semialdehyde + Orthophosphate + NADP+ <=> N-Acetyl-L-glutamate 5-phosphate + NADPH + H+ (R03443, EC 1.2.1.38). Catalysed by N-acetyl-gamma-glutamyl-phosphate reductase: argC (ABTP35_04665).
- L-Glutamine => Carbamoyl phosphate. 2 ATP + L-Glutamine + HCO3- + H2O <=> 2 ADP + Orthophosphate + L-Glutamate + Carbamoyl phosphate (R00575, EC 6.3.5.5). Catalysed by carbamoyl-phosphate synthase small subunit: carA (ABTP35_03245).
- L-Glutamate <=> Ammonia. L-Glutamate + NADP+ + H2O <=> 2-Oxoglutarate + Ammonia + NADPH + H+ (R00248, EC 1.4.1.4). Catalysed by glutamate dehydrogenase (NADP+): gdhA (ABTP35_05580).
- L-Glutamine => Ammonia. L-Glutamine + H2O <=> L-Glutamate + Ammonia (R00256, EC 6.3.5.5). Catalysed by carbamoyl-phosphate synthase small subunit: carA.
- 2-Oxoglutarate => L-Glutamate. L-Aspartate + 2-Oxoglutarate <=> Oxaloacetate + L-Glutamate (R00355, EC 2.6.1.1). Catalysed by aspartate aminotransferase: ABTP35_11115.

The pathway described above: Arginine biosynthesis - Flagellimonas alginilytica
KEGG pathway faj00220
Class: Metabolism > Amino acid metabolism
